Organism: Hypsibius exemplaris. Proteins placed by automatic annotation (unreviewed entries).

Member: tRNA carboxymethyluridine synthase (EC 2.3.1.311). Genes: BV898_09749 (A0A1W0WLW3)
  uridine(34) in tRNA + acetyl-CoA + S-adenosyl-L-methionine + H2O = 5-(carboxymethyl)uridine(34) in tRNA + 5'-deoxyadenosine + L-methionine + CoA + 2 H(+) [RHEA:61020]
Other members. Genes: BV898_13894 (A0A1W0W9F3), BV898_13898 (A0A1W0W9H7), BV898_11541 (A0A1W0WGH4), BV898_11003 (A0A1W0WI37), BV898_10122 (A0A1W0WKI9), BV898_07422 (A0A1W0WTX0), BV898_04705 (A0A1W0X255), BV898_02253 (A0A1W0X8N7)

Pathway: 5-methoxycarbonylmethyl-2-thiouridine-tRNA biosynthesis (trna modification) in Hypsibius exemplaris.
